Betaine biosynthesis via choline pathway in Nocardioides aurantiacus

Class: Amine and polyamine biosynthesis. Proteins placed by automatic annotation (unreviewed entries).

Sub-pathway: betaine aldehyde from choline (cytochrome c reductase route)
Step 1 of 1: choline dehydrogenase (EC 1.1.99.1). Genes: EDD33_0057 (A0A3N2CNZ7)
  choline + A = betaine aldehyde + AH2 [RHEA:17433]
